Suberin biosynthesis

Organism: Prunus persica
Source: Plant Reactome R-PPE-1119418; GO: suberin biosynthetic process (GO:0010345)

Inferred computationally, by protein orthology, from the curated rice pathway; names of forms and residue numbers follow that pathway's proteins.

Parent pathway: Secondary metabolism

Steps, following the curated links (steps without a link are placed after those that make their inputs):

Reaction 1: Phenylalanine ammonia-lyase
Inputs: L-Phe
Outputs: NH3 + trans-cinnamate
Compartment: cytosol
Enzyme or catalyst: Homologues of phenylalanine ammonia-lyase (LOC_OS04G43760.1), phenylalanine ammonia-lyase activity (EC 4.3.1.24)
Where:
  L-Phe = L-phenylalanine zwitterion
  trans-cinnamate = trans-cinnamic acid
  Homologues of phenylalanine ammonia-lyase (LOC_OS04G43760.1) = any of LOC18772065, PAL
Follows, from another pathway: aromatic amino acid transferase (in Phenylalanine biosynthesis I)
Next: step 2

Reaction 2: Trans-cinnamate 4-monooxygenase
Inputs: trans-cinnamate + O2 + NADPH + H+
Outputs: H2O + NADP+ + 4-coumarate
Compartment: cytosol
Enzyme or catalyst: LOC18772818, trans-cinnamate 4-monooxygenase activity (EC 1.14.14.91)
Where:
  4-coumarate = trans-4-coumaric acid

Reaction 3: ferulate+coenzyme A+ATP->feruloyl-CoA+AMP+diphosphate
Inputs: ATP + CoA-SH + ferulate
Outputs: AMP + PPi + feruloyl-CoA
Compartment: cytosol
Enzyme or catalyst: AMP-binding domain containing protein (LOC_OS02G46970.1), CoA-ligase activity
Where:
  CoA-SH = coenzyme A(4-)
  ferulate = trans-ferulic acid
  feruloyl-CoA = trans-feruloyl-CoA
  AMP-binding domain containing protein (LOC_OS02G46970.1) = any of PRUPE_2G326300, Homologues of 4 coumarate-CoA ligase like 1 (LOC_OS08G14760.1)
  Homologues of 4 coumarate-CoA ligase like 1 (LOC_OS08G14760.1) = any of LOC18781615, LOC18792923

Reaction 4: caffeate+coenzyme A+ATP->caffeoyl-CoA+AMP+diphosphate
Inputs: ATP + CoA-SH + caffeate
Outputs: AMP + PPi + caffeoyl-CoA
Compartment: cytosol
Enzyme or catalyst: AMP-binding domain containing protein (LOC_OS02G46970.1), CoA-ligase activity
Where:
  caffeate = cis-caffeic acid

Participating genes (6): LOC18772065, LOC18772818, LOC18781615, LOC18792923, PAL, PRUPE_2G326300